Lipoic acid metabolism - Pseudomonas trivialis
KEGG pathway ptv00785
Organism: Pseudomonas trivialis (Prokaryotes > Bacteria > other Gammaproteobacteria > Pseudomonas)
Projected from a reference pathway through KEGG orthologs, so not all of it need apply to this organism.
Class: Metabolism > Metabolism of cofactors and vitamins

Pyruvate oxidation, pyruvate => acetyl-CoA (module M00307, complete in this genome):
1) Pyruvate + Thiamin diphosphate => 2-(alpha-Hydroxyethyl)thiamine diphosphate. Pyruvate + Thiamin diphosphate <=> 2-(alpha-Hydroxyethyl)thiamine diphosphate + CO2 (R00014, EC 1.2.4.1). Catalysed by pyruvate dehydrogenase E1 component: aceE (AA957_11775), aceE (AA957_25230).
2) 2-(alpha-Hydroxyethyl)thiamine diphosphate + Enzyme N6-(lipoyl)lysine <=> [Dihydrolipoyllysine-residue acetyltransferase] S-acetyldihydrolipoyllysine + Thiamin diphosphate (R03270, EC 1.2.4.1). Catalysed by pyruvate dehydrogenase E1 component: aceE.
3) [Dihydrolipoyllysine-residue acetyltransferase] S-acetyldihydrolipoyllysine => Acetyl-CoA + Enzyme N6-(dihydrolipoyl)lysine. Acetyl-CoA + Enzyme N6-(dihydrolipoyl)lysine <=> CoA + [Dihydrolipoyllysine-residue acetyltransferase] S-acetyldihydrolipoyllysine (R02569, EC 2.3.1.12). Catalysed by pyruvate dehydrogenase E2 component (dihydrolipoyllysine-residue acetyltransferase): AA957_02335, AA957_11780.
Alternative to steps 1-3: Pyruvate => Acetyl-CoA. Pyruvate + CoA + NAD+ <=> Acetyl-CoA + CO2 + NADH + H+ (R00209, EC 1.2.1.104). Catalysed by pyruvate dehydrogenase E1 component: aceE; dihydrolipoyl dehydrogenase: AA957_03975, AA957_05115; pyruvate dehydrogenase E2 component (dihydrolipoyllysine-residue acetyltransferase): AA957_02335, AA957_11780.
4) Enzyme N6-(dihydrolipoyl)lysine <=> Enzyme N6-(lipoyl)lysine. Enzyme N6-(dihydrolipoyl)lysine + NAD+ <=> Enzyme N6-(lipoyl)lysine + NADH + H+ (R07618, EC 1.8.1.4). Catalysed by dihydrolipoyl dehydrogenase: AA957_03975, AA957_05115.

Lipoic acid biosynthesis, plants and bacteria, octanoyl-ACP => dihydrolipoyl-E2/H (module M00881, complete in this genome):
1) Octanoyl-[acp] => [Lipoyl-carrier protein E2]-N6-octanoyl-L-lysine. Octanoyl-[acp] + Lipoyl-carrier protein E2 <=> [Lipoyl-carrier protein E2]-N6-octanoyl-L-lysine + Acyl-carrier protein (R12427, EC 2.3.1.181). Catalysed by lipoyl(octanoyl) transferase: AA957_18025.
2) [Lipoyl-carrier protein E2]-N6-octanoyl-L-lysine => Enzyme N6-(dihydrolipoyl)lysine. [Lipoyl-carrier protein E2]-N6-octanoyl-L-lysine + [Fe-S] cluster scaffold protein carrying a [4Fe-4S]2+ cluster + 2 S-Adenosyl-L-methionine + 2 Reduced [2Fe-2S] ferredoxin + 8 H+ <=> Enzyme N6-(dihydrolipoyl)lysine + [Fe-S] cluster scaffold protein + 2 Hydrogen sulfide + 4 Fe2+ + 2 L-Methionine + 2 5'-Deoxyadenosine + 2 Oxidized [2Fe-2S] ferredoxin (R12423, EC 2.8.1.8). Catalysed by lipoyl synthase: AA957_18030.
3) From the substrate of step 1: Octanoyl-[acp] => [Glycine cleavage system H]-N6-octanoyl-L-lysine. Octanoyl-[acp] + Glycine cleavage system H <=> [Glycine cleavage system H]-N6-octanoyl-L-lysine + Acyl-carrier protein (R12428, EC 2.3.1.181). Catalysed by lipoyl(octanoyl) transferase: AA957_18025.
4) [Glycine cleavage system H]-N6-octanoyl-L-lysine => Dihydrolipoylprotein. [Glycine cleavage system H]-N6-octanoyl-L-lysine + [Fe-S] cluster scaffold protein carrying a [4Fe-4S]2+ cluster + 2 S-Adenosyl-L-methionine + 2 Reduced [2Fe-2S] ferredoxin + 8 H+ <=> Dihydrolipoylprotein + [Fe-S] cluster scaffold protein + 2 Hydrogen sulfide + 4 Fe2+ + 2 L-Methionine + 2 5'-Deoxyadenosine + 2 Oxidized [2Fe-2S] ferredoxin (R12424, EC 2.8.1.8). Catalysed by lipoyl synthase: AA957_18030.

Glycine cleavage system (module M00621, complete in this genome):
1) Glycine + Lipoylprotein <=> [Protein]-S8-aminomethyldihydrolipoyllysine + CO2 (R03425, EC 1.4.4.2). Catalysed by glycine cleavage system P protein (glycine dehydrogenase): AA957_20370.
2) [Protein]-S8-aminomethyldihydrolipoyllysine + Tetrahydrofolate <=> Dihydrolipoylprotein + 5,10-Methylenetetrahydrofolate + Ammonia (R04125, EC 2.1.2.10). Catalysed by glycine cleavage system T protein (aminomethyltransferase): AA957_15725, gcvT (AA957_20360).
3) Dihydrolipoylprotein <=> Lipoylprotein. Dihydrolipoylprotein + NAD+ <=> Lipoylprotein + NADH + H+ (R03815, EC 1.8.1.4). Catalysed by dihydrolipoyl dehydrogenase: AA957_03975, AA957_05115.
4) From the substrate of step 2: Glycine + Tetrahydrofolate => Ammonia + 5,10-Methylenetetrahydrofolate. Glycine + Tetrahydrofolate + NAD+ <=> 5,10-Methylenetetrahydrofolate + Ammonia + CO2 + NADH + H+ (R01221, EC 1.4.1.27). Catalysed by glycine cleavage system P protein (glycine dehydrogenase): AA957_20370; dihydrolipoyl dehydrogenase: AA957_03975, AA957_05115; glycine cleavage system T protein (aminomethyltransferase): AA957_15725, gcvT; glycine cleavage system H protein: AA957_15730, AA957_20375.

Further reactions:
Links Enzyme N6-(dihydrolipoyl)lysine + 2-Methylpropanoyl-CoA and [Dihydrolipoyllysine-residue (2-methylpropanoyl)transferase] S-(2-methylpropanoyl)dihydrolipoyllysine. 2-Methylpropanoyl-CoA + Enzyme N6-(dihydrolipoyl)lysine <=> CoA + [Dihydrolipoyllysine-residue (2-methylpropanoyl)transferase] S-(2-methylpropanoyl)dihydrolipoyllysine (R02662, EC 2.3.1.168). Catalysed by 2-oxoisovalerate dehydrogenase E2 component (dihydrolipoyl transacylase): AA957_03970.
Links Enzyme N6-(dihydrolipoyl)lysine + (S)-2-Methylbutanoyl-CoA and [Dihydrolipoyllysine-residue (2-methylpropanoyl)transferase] S-(2-methylbutanoyl)dihydrolipoyllysine. (S)-2-Methylbutanoyl-CoA + Enzyme N6-(dihydrolipoyl)lysine <=> CoA + [Dihydrolipoyllysine-residue (2-methylpropanoyl)transferase] S-(2-methylbutanoyl)dihydrolipoyllysine (R03174, EC 2.3.1.168). Catalysed by 2-oxoisovalerate dehydrogenase E2 component (dihydrolipoyl transacylase): AA957_03970.
Links Enzyme N6-(dihydrolipoyl)lysine + 3-Methylbutanoyl-CoA and [Dihydrolipoyllysine-residue (2-methylpropanoyl)transferase] S-(3-methylbutanoyl)dihydrolipoyllysine. 3-Methylbutanoyl-CoA + Enzyme N6-(dihydrolipoyl)lysine <=> CoA + [Dihydrolipoyllysine-residue (2-methylpropanoyl)transferase] S-(3-methylbutanoyl)dihydrolipoyllysine (R04097, EC 2.3.1.168). Catalysed by 2-oxoisovalerate dehydrogenase E2 component (dihydrolipoyl transacylase): AA957_03970.
2-Oxoglutarate + Thiamin diphosphate => 3-Carboxy-1-hydroxypropyl-ThPP. 2-Oxoglutarate + Thiamin diphosphate <=> 3-Carboxy-1-hydroxypropyl-ThPP + CO2 (R00621, EC 1.2.4.2). Catalysed by 2-oxoglutarate dehydrogenase E1 component: AA957_05125.
3-Carboxy-1-hydroxypropyl-ThPP + Enzyme N6-(lipoyl)lysine <=> [Dihydrolipoyllysine-residue succinyltransferase] S-succinyldihydrolipoyllysine + Thiamin diphosphate (R03316, EC 1.2.4.2). Catalysed by 2-oxoglutarate dehydrogenase E1 component: AA957_05125.
Links Thiamin diphosphate + 3-Methyl-2-oxobutanoic acid and 2-Methyl-1-hydroxypropyl-ThPP. 3-Methyl-2-oxobutanoic acid + Thiamin diphosphate <=> 2-Methyl-1-hydroxypropyl-ThPP + CO2 (R07599, EC 1.2.4.4). Catalysed by 2-oxoisovalerate dehydrogenase E1 component subunit alpha: AA957_03960; 2-oxoisovalerate dehydrogenase E1 component subunit beta: AA957_03965.
Links 2-Methyl-1-hydroxypropyl-ThPP + Enzyme N6-(lipoyl)lysine and Thiamin diphosphate + [Dihydrolipoyllysine-residue (2-methylpropanoyl)transferase] S-(2-methylpropanoyl)dihydrolipoyllysine. 2-Methyl-1-hydroxypropyl-ThPP + Enzyme N6-(lipoyl)lysine <=> [Dihydrolipoyllysine-residue (2-methylpropanoyl)transferase] S-(2-methylpropanoyl)dihydrolipoyllysine + Thiamin diphosphate (R07600, EC 1.2.4.4). Catalysed by 2-oxoisovalerate dehydrogenase E1 component subunit alpha: AA957_03960; 2-oxoisovalerate dehydrogenase E1 component subunit beta: AA957_03965.
Links Thiamin diphosphate + 4-Methyl-2-oxopentanoate and 3-Methyl-1-hydroxybutyl-ThPP. 4-Methyl-2-oxopentanoate + Thiamin diphosphate <=> 3-Methyl-1-hydroxybutyl-ThPP + CO2 (R07601, EC 1.2.4.4). Catalysed by 2-oxoisovalerate dehydrogenase E1 component subunit alpha: AA957_03960; 2-oxoisovalerate dehydrogenase E1 component subunit beta: AA957_03965.
Links 3-Methyl-1-hydroxybutyl-ThPP + Enzyme N6-(lipoyl)lysine and Thiamin diphosphate + [Dihydrolipoyllysine-residue (2-methylpropanoyl)transferase] S-(3-methylbutanoyl)dihydrolipoyllysine. 3-Methyl-1-hydroxybutyl-ThPP + Enzyme N6-(lipoyl)lysine <=> [Dihydrolipoyllysine-residue (2-methylpropanoyl)transferase] S-(3-methylbutanoyl)dihydrolipoyllysine + Thiamin diphosphate (R07602, EC 1.2.4.4). Catalysed by 2-oxoisovalerate dehydrogenase E1 component subunit alpha: AA957_03960; 2-oxoisovalerate dehydrogenase E1 component subunit beta: AA957_03965.
Links Thiamin diphosphate + (S)-3-Methyl-2-oxopentanoic acid and 2-Methyl-1-hydroxybutyl-ThPP. (S)-3-Methyl-2-oxopentanoic acid + Thiamin diphosphate <=> 2-Methyl-1-hydroxybutyl-ThPP + CO2 (R07603, EC 1.2.4.4). Catalysed by 2-oxoisovalerate dehydrogenase E1 component subunit alpha: AA957_03960; 2-oxoisovalerate dehydrogenase E1 component subunit beta: AA957_03965.
Links 2-Methyl-1-hydroxybutyl-ThPP + Enzyme N6-(lipoyl)lysine and Thiamin diphosphate + [Dihydrolipoyllysine-residue (2-methylpropanoyl)transferase] S-(2-methylbutanoyl)dihydrolipoyllysine. 2-Methyl-1-hydroxybutyl-ThPP + Enzyme N6-(lipoyl)lysine <=> [Dihydrolipoyllysine-residue (2-methylpropanoyl)transferase] S-(2-methylbutanoyl)dihydrolipoyllysine + Thiamin diphosphate (R07604, EC 1.2.4.4). Catalysed by 2-oxoisovalerate dehydrogenase E1 component subunit alpha: AA957_03960; 2-oxoisovalerate dehydrogenase E1 component subunit beta: AA957_03965.
[Dihydrolipoyllysine-residue succinyltransferase] S-glutaryldihydrolipoyllysine => Enzyme N6-(dihydrolipoyl)lysine + Glutaryl-CoA. Glutaryl-CoA + Enzyme N6-(dihydrolipoyl)lysine <=> CoA + [Dihydrolipoyllysine-residue succinyltransferase] S-glutaryldihydrolipoyllysine (R02571, EC 2.3.1.61). Catalysed by 2-oxoglutarate dehydrogenase E2 component (dihydrolipoamide succinyltransferase): AA957_05120.
[Dihydrolipoyllysine-residue succinyltransferase] S-succinyldihydrolipoyllysine => Succinyl-CoA + Enzyme N6-(dihydrolipoyl)lysine. Succinyl-CoA + Enzyme N6-(dihydrolipoyl)lysine <=> CoA + [Dihydrolipoyllysine-residue succinyltransferase] S-succinyldihydrolipoyllysine (R02570, EC 2.3.1.61). Catalysed by 2-oxoglutarate dehydrogenase E2 component (dihydrolipoamide succinyltransferase): AA957_05120.

Compounds on the reference map, across all species:
CO2; Ammonia; Pyruvate; Acetyl-CoA; 2-Oxoglutarate; Glycine; Thiamin diphosphate; Succinyl-CoA; Tetrahydrofolate; 3-Methyl-2-oxobutanoic acid; 5,10-Methylenetetrahydrofolate; 4-Methyl-2-oxopentanoate; 2-Oxoadipate; Glutaryl-CoA; 2-Methylpropanoyl-CoA; (S)-3-Methyl-2-oxopentanoic acid; [Protein]-S8-aminomethyldihydrolipoyllysine; Octanoyl-CoA; Lipoylprotein; Dihydrolipoate; 3-Methylbutanoyl-CoA; Dihydrolipoylprotein; 2-(alpha-Hydroxyethyl)thiamine diphosphate; 3-Carboxy-1-hydroxypropyl-ThPP; Octanoyl-[acp]; [Dihydrolipoyllysine-residue succinyltransferase] S-glutaryldihydrolipoyllysine; Octanoic acid; Enzyme N6-(lipoyl)lysine; Enzyme N6-(dihydrolipoyl)lysine; 3-Methyl-1-hydroxybutyl-ThPP; [Dihydrolipoyllysine-residue (2-methylpropanoyl)transferase] S-(3-methylbutanoyl)dihydrolipoyllysine; 2-Methyl-1-hydroxypropyl-ThPP; [Dihydrolipoyllysine-residue (2-methylpropanoyl)transferase] S-(2-methylpropanoyl)dihydrolipoyllysine; 2-Methyl-1-hydroxybutyl-ThPP; [Dihydrolipoyllysine-residue (2-methylpropanoyl)transferase] S-(2-methylbutanoyl)dihydrolipoyllysine; (S)-2-Methylbutanoyl-CoA; Lipoyl-AMP; (R)-Lipoate; [Dihydrolipoyllysine-residue succinyltransferase] S-succinyldihydrolipoyllysine; [Dihydrolipoyllysine-residue acetyltransferase] S-acetyldihydrolipoyllysine; [Glycine cleavage system H]-N6-octanoyl-L-lysine; [Lipoyl-carrier protein E2]-N6-octanoyl-L-lysine; Dihydrolipoyl-AMP; 4-Carboxy-1-hydroxybutyryl-ThPP

Modules complete in this genome:
Glycine cleavage system (M00621)
Pyruvate oxidation, pyruvate => acetyl-CoA (M00307)
Lipoic acid biosynthesis, plants and bacteria, octanoyl-ACP => dihydrolipoyl-E2/H (M00881)

Related pathways:
Citrate cycle (TCA cycle); Fatty acid biosynthesis; Glycine, serine and threonine metabolism; Valine, leucine and isoleucine degradation; Lysine degradation; Pyruvate metabolism
